# Moorella thermoacetica ATCC 39073

Carbohydrate-active enzymes of this genome, by CAZy family (locus or protein name [GenBank protein]).
Taxonomy ID: 264732
Lineage: cellular organisms; Bacteria; Bacillati; Bacillota; Clostridia; Neomoorellales; Neomoorellaceae; Neomoorella; Neomoorella thermoacetica
Glycoside Hydrolases (GH) in 15 proteins; GlycosylTransferases (GT) in 23 proteins; Carbohydrate Esterases (CE) in 4 proteins; Carbohydrate-Binding Modules (CBM) in 8 proteins

GH13
  Moth_1811 [ABC20111.1]
  Moth_1856 [ABC20156.1]
GH15
  Moth_0651 [ABC18979.1]
GH18
  Moth_0063 [ABC18402.1]
GH23
  Moth_1608 [ABC19914.1]
  Moth_1837 [ABC20137.1]
GH26
  Moth_2139 [ABC20431.1]
  Moth_2073 [ABC20368.1]
GH57
  Moth_1810 [ABC20110.1]
  Moth_1854 [ABC20154.1]
  Moth_1915 [ABC20215.1]
GH77
  Moth_1850 [ABC20150.1]
GHnc
  Moth_0315 [ABC18649.1]
  Moth_1790 [ABC20091.1]
GT2
  Moth_0055 [ABC18394.1]
  Moth_0453 [ABC18784.1]
  Moth_1660 [ABC19962.1]
  Moth_1831 [ABC20131.1]
  Moth_2154 [ABC20443.1]
  Moth_2228 [ABC20515.1]
  Moth_2359 [ABC20642.1]
GT4
  Moth_0666 [ABC18992.1]
  Moth_0668 [ABC18993.1]
  Moth_1133 [ABC19447.1]
  Moth_1365 [ABC19678.1]
  Moth_1658 [ABC19960.1]
  Moth_1661 [ABC19963.1]
  Moth_1812 [ABC20112.1]
  Moth_1853 (fragment) [ABC20153.1]
  Moth_1934 [ABC20232.1]
GT4+GT4
  Moth_0664 [ABC18990.1]
GT5
  Moth_1936 [ABC20234.1]
GT20
  Moth_1367 [ABC19680.1]
GT26
  Moth_2365 [ABC20647.1]
GT28
  Moth_0843 [ABC19160.1]
GT35
  Moth_1852 [ABC20152.1]
GT51
  Moth_1710 [ABC20012.1]
CE4
  Moth_0040 [ABC18379.1]
  Moth_0739 [ABC19057.1]
  Moth_1057 [ABC19371.1]
  Moth_1858 [ABC20158.1]
CBM48+GH13
  Moth_1809 [ABC20109.1]
CBM50
  Moth_2055 [ABC20351.1]
  Moth_2104 [ABC20396.1]
CBM50+CBM50
  Moth_0054 [ABC18393.1]
  Moth_1303 [ABC19616.1]
  Moth_2401 [ABC20683.1]
CBM50+CBM50+CBM50
  Moth_1271 [ABC19585.1]
CBMnc
  Moth_1937 [ABC20235.1]